Prostaglandin biosynthesis in Globisporangium ultimum DAOM BR144

Class: Lipid metabolism. Proteins placed by automatic annotation (unreviewed entries).

Member: prostaglandin-E synthase (EC 5.3.99.3). Genes: PYU1_G003814 (K3WFT3)
  prostaglandin H2 = prostaglandin E2 [RHEA:12893]
  prostaglandin H2 = (12S)-hydroxy-(5Z,8E,10E)-heptadecatrienoate + malonaldehyde [RHEA:48644]
